Pathway: Pentose and glucuronate interconversions - Sulfolobus sp. E11-6
KEGG pathway sulo00040
Organism: Sulfolobus sp. E11-6 (Prokaryotes > Archaea > Thermoproteota > Sulfolobus)
Projected from a reference pathway through KEGG orthologs, so not all of it need apply to this organism.
Class: Metabolism > Carbohydrate metabolism

Reactions:
* D-Mannonate <=> 2-Dehydro-3-deoxy-D-gluconate. D-Mannonate <=> 2-Dehydro-3-deoxy-D-gluconate + H2O (R05606, EC 4.2.1.8). Catalysed by mannonate dehydratase: GFS33_04290.
* 2-Dehydro-3-deoxy-D-xylonate => 2,5-Dioxopentanoate. 2-Dehydro-3-deoxy-D-xylonate <=> 2,5-Dioxopentanoate + H2O (R09186, EC 4.2.1.141). Catalysed by 2-dehydro-3-deoxy-D-arabinonate dehydratase: GFS33_03940.
* 2,5-Dioxopentanoate => 2-Oxoglutarate. 2,5-Dioxopentanoate + NADP+ + H2O <=> 2-Oxoglutarate + NADPH + H+ (R00264, EC 1.2.1.26). Catalysed by 2,5-dioxopentanoate dehydrogenase: GFS33_03945.
